A KEGG organism pathway
Organism: Dokdonia donghaensis (Prokaryotes > Bacteria > Bacteroidota > Dokdonia)
Projected from a reference pathway through KEGG orthologs, so not all of it need apply to this organism.

Interactions and regulation (reference wiring, genes placed by orthology):
iscS activates sseA.

Genes:
iscS (I597_1622): Cysteine desulfurase [K04487; EC 2.8.1.7]
sseA (I597_0155): 3-mercaptopyruvate sulfurtransferase [K01011; EC 2.8.1.1, 2.8.1.2]
mnmA (I597_2393): tRNA-specific 2-thiouridylase MnmA [K00566; EC 2.8.1.13]

The pathway described above: Sulfur relay system - Dokdonia donghaensis
KEGG pathway ddo04122
Class: Genetic Information Processing > Folding, sorting and degradation

Ubiquitin and ubiquitin-like proteins (Ubls) are signalling messengers that control many cellular functions, such as cell proliferation, apoptosis, and DNA repair. It is suggested that Ub-protein modification evolved from prokaryotic sulfurtransfer systems. Molybdenum cofactor (Moco) and thiamin are sulfur-containing cofactors whose biosynthesis includes a key sulfur transfer step that uses unique sulfur carrier proteins, MoaD and ThiS. Ubiquitin, MoaD, and ThiS are all structurally related proteins whose C-termini are activated through adenylation by homologous E1-like enzymes. s2T biosynthesis may share similar chemistry with Moco and thiamin synthesis. In Saccharomyces cerevisiae, Urm1 and Uba4 function as part of a ubl protein conjugation system, though they have sequence homology to bacterial sulfur-transfer enzymes and the ability to function in sulfur transfer.
